Protoporphyrin-IX biosynthesis in Nocardioides ginsengisegetis

Class: Porphyrin-containing compound metabolism. Proteins placed by automatic annotation (unreviewed entries).

Sub-pathway: 5-aminolevulinate from L-glutamyl-tRNA(Glu)
Step 1 of 2: glutamyl-tRNA reductase (EC 1.2.1.70). Genes: hemA (FB382_003457, A0A7W3PB37)
  (S)-4-amino-5-oxopentanoate + tRNA(Glu) + NADP(+) = L-glutamyl-tRNA(Glu) + NADPH + H(+) [RHEA:12344]
Step 2 of 2: glutamate-1-semialdehyde 2,1-aminomutase (EC 5.4.3.8). Genes: hemL (FB382_003452, A0A7W3J2N3)
  (S)-4-amino-5-oxopentanoate = 5-aminolevulinate [RHEA:14265]

Sub-pathway: coproporphyrinogen-III from 5-aminolevulinate
Step 1 of 4: porphobilinogen synthase (EC 4.2.1.24). Genes: FB382_003454 (A0A7W3J2M4)
  2 5-aminolevulinate = porphobilinogen + 2 H2O + H(+) [RHEA:24064]
Step 4 of 4: uroporphyrinogen decarboxylase (EC 4.1.1.37). Genes: hemE (FB382_002988, A0A7W3J1V1)
  uroporphyrinogen III + 4 H(+) = coproporphyrinogen III + 4 CO2 [RHEA:19865]
